# Alanine, aspartate and glutamate metabolism - Hyphomonas neptunium
KEGG pathway hne00250
Organism: Hyphomonas neptunium (Prokaryotes > Bacteria > Alphaproteobacteria > Hyphomonas)
Derived from the reference map by orthology, which does not show that the pathway is active here.
Class: Metabolism > Amino acid metabolism

Reactions:
  Succinate semialdehyde => Succinate. Succinate semialdehyde + NAD+ + H2O <=> Succinate + NADH + H+ (R00713, EC 1.2.1.16). Catalysed by succinate-semialdehyde dehydrogenase / glutarate-semialdehyde dehydrogenase: gabD (HNE_2325).
  Succinate semialdehyde => Succinate. Succinate semialdehyde + NADP+ + H2O <=> Succinate + NADPH + H+ (R00714, EC 1.2.1.16, 1.2.1.79). Catalysed by succinate-semialdehyde dehydrogenase / glutarate-semialdehyde dehydrogenase: gabD.
  L-Glutamate <=> Ammonia + 2-Oxoglutarate. L-Glutamate + NAD+ + H2O <=> 2-Oxoglutarate + Ammonia + NADH + H+ (R00243, EC 1.4.1.2). Catalysed by glutamate dehydrogenase: HNE_3105.
  L-Glutamate <=> Ammonia + 2-Oxoglutarate. L-Glutamate + NADP+ + H2O <=> 2-Oxoglutarate + Ammonia + NADPH + H+ (R00248, EC 1.4.1.13). Catalysed by glutamate synthase (NADPH) large chain: gltB (HNE_0093); glutamate synthase (NADPH) small chain: gltD (HNE_0092).
  L-Glutamine + 2-Oxoglutarate => L-Glutamate. 2 L-Glutamate + NADP+ <=> L-Glutamine + 2-Oxoglutarate + NADPH + H+ (R00114, EC 1.4.1.13). Catalysed by glutamate synthase (NADPH) large chain: gltB; glutamate synthase (NADPH) small chain: gltD.
  L-Glutamate => L-Glutamine. ATP + L-Glutamate + Ammonia <=> ADP + Orthophosphate + L-Glutamine (R00253, EC 6.3.1.2). Catalysed by glutamine synthetase: glnA (HNE_2084).
  L-Glutamine => Ammonia + L-Glutamate. L-Glutamine + H2O <=> L-Glutamate + Ammonia (R00256, EC 3.5.1.2, 6.3.5.5). Catalysed by carbamoyl-phosphate synthase large subunit: carB (HNE_0644); carbamoyl-phosphate synthase small subunit: carA (HNE_2892); phosphoribosylformylglycinamidine synthase subunit PurQ / glutaminase: purQ (HNE_1937).
  L-Glutamine => Carbamoyl phosphate. 2 ATP + L-Glutamine + HCO3- + H2O <=> 2 ADP + Orthophosphate + L-Glutamate + Carbamoyl phosphate (R00575, EC 6.3.5.5). Catalysed by carbamoyl-phosphate synthase large subunit: carB; carbamoyl-phosphate synthase small subunit: carA.
  L-Glutamine => D-Glucosamine 6-phosphate. L-Glutamine + D-Fructose 6-phosphate <=> L-Glutamate + D-Glucosamine 6-phosphate (R00768, EC 2.6.1.16). Catalysed by glutamine---fructose-6-phosphate transaminase (isomerizing): glmS (HNE_0778).
  L-Glutamine => 5-Phosphoribosylamine. 5-Phosphoribosylamine + Diphosphate + L-Glutamate <=> L-Glutamine + 5-Phospho-alpha-D-ribose 1-diphosphate + H2O (R01072, EC 2.4.2.14). Catalysed by amidophosphoribosyltransferase: purF (HNE_0717).
  (S)-1-Pyrroline-5-carboxylate <=> L-Glutamate. (S)-1-Pyrroline-5-carboxylate + NAD+ + 2 H2O <=> L-Glutamate + NADH + H+ (R00707, EC 1.2.1.88). Catalysed by RHH-type transcriptional regulator, proline utilization regulon repressor / proline dehydrogenase / delta 1-pyrroline-5-carboxylate dehydrogenase: HNE_2988.
  (S)-1-Pyrroline-5-carboxylate <=> L-Glutamate. (S)-1-Pyrroline-5-carboxylate + NADP+ + 2 H2O <=> L-Glutamate + NADPH + H+ (R00708, EC 1.2.1.88). Catalysed by RHH-type transcriptional regulator, proline utilization regulon repressor / proline dehydrogenase / delta 1-pyrroline-5-carboxylate dehydrogenase: HNE_2988.
  Pyruvate => L-Alanine. L-Alanine + NAD+ + H2O <=> Pyruvate + Ammonia + NADH + H+ (R00396, EC 1.4.1.1). Catalysed by alanine dehydrogenase: ald (HNE_0971).
  L-Aspartate <=> Oxaloacetate. L-Aspartate + 2-Oxoglutarate <=> Oxaloacetate + L-Glutamate (R00355, EC 2.6.1.1). Catalysed by aspartate aminotransferase: aatA (HNE_2968); aspartate aminotransferase: HNE_0652.
  L-Aspartate => Oxaloacetate. L-Aspartate + H2O + Oxygen <=> Oxaloacetate + Ammonia + Hydrogen peroxide (R00357, EC 1.4.3.16). Catalysed by L-aspartate oxidase: nadB (HNE_0690).
  L-Asparagine => L-Aspartate. L-Asparagine + H2O <=> L-Aspartate + Ammonia (R00485, EC 3.5.1.1). Catalysed by L-asparaginase / beta-aspartyl-peptidase: HNE_1675, HNE_3324.
  L-Aspartate => N6-(1,2-Dicarboxyethyl)-AMP. GTP + IMP + L-Aspartate <=> GDP + Orthophosphate + N6-(1,2-Dicarboxyethyl)-AMP (R01135, EC 6.3.4.4). Catalysed by adenylosuccinate synthase: purA (HNE_3124).
  N6-(1,2-Dicarboxyethyl)-AMP => Fumarate. N6-(1,2-Dicarboxyethyl)-AMP <=> Fumarate + AMP (R01083, EC 4.3.2.2). Catalysed by adenylosuccinate lyase: purB (HNE_1969).
  L-Aspartate => N-Carbamoyl-L-aspartate. Carbamoyl phosphate + L-Aspartate <=> Orthophosphate + N-Carbamoyl-L-aspartate (R01397, EC 2.1.3.2). Catalysed by aspartate carbamoyltransferase catalytic subunit: pyrB (HNE_2302).
  L-Aspartate => N-(L-Arginino)succinate. ATP + L-Citrulline + L-Aspartate <=> AMP + Diphosphate + N-(L-Arginino)succinate (R01954, EC 6.3.4.5). Catalysed by argininosuccinate synthase: argG (HNE_3491).
  N-(L-Arginino)succinate => Fumarate. N-(L-Arginino)succinate <=> Fumarate + L-Arginine (R01086, EC 4.3.2.1). Catalysed by argininosuccinate lyase: argH (HNE_3465).
